Organism: Mus musculus (translated from human by orthology)
Modification: phosphorylation
Evidence: text mining, prediction, high-throughput screens or automatic expansion of pathway diagrams; not curated as such by hand; the effect may be indirect

Proteins and sites reported downstream:
- Akt1s1: Thr247 [REACH; PMID 25077541]
- Mapk1: Thr183 [Reactome]; Tyr185 [Reactome]
- Mapk3: Thr203 [Reactome]; Tyr205 [Reactome]
- Tp53: Ser18 [REACH; PMID 28902166]
- Trp53: Ser18 [REACH; PMID 28902166]

Upstream protein: Dusp16